DNA replication - Rhodoferax mekongensis
KEGG pathway rmk03030
Organism: Rhodoferax mekongensis (Prokaryotes > Bacteria > Betaproteobacteria > Rhodoferax)
Derived from the reference map by orthology, which does not show that the pathway is active here.
Class: Genetic Information Processing > Replication and repair

Genes
  dnaQ (RAN89_10770): (GenBank) DNA polymerase III subunit epsilon [K02342; EC 2.7.7.7]
  RAN89_11580: 3'-5' exonuclease [K02342; EC 2.7.7.7]
  RAN89_12955: exonuclease domain-containing protein [K02342; EC 2.7.7.7]
  dnaE (RAN89_14425): (GenBank) DNA polymerase III subunit alpha [K02337; EC 2.7.7.7]
  dnaX (RAN89_10140): (GenBank) DNA polymerase III subunit gamma/tau [K02343; EC 2.7.7.7]
  RAN89_12035: DNA polymerase III subunit delta' [K02341; EC 2.7.7.7]
  holA (RAN89_04350): (GenBank) DNA polymerase III subunit delta [K02340; EC 2.7.7.7]
  RAN89_11855: DNA polymerase III subunit chi [K02339; EC 2.7.7.7]
  dnaN (RAN89_03165): (GenBank) DNA polymerase III subunit beta [K02338; EC 2.7.7.7]
  dnaB (RAN89_13295): (GenBank) replicative DNA helicase [K02314; EC 5.6.2.3]
  dnaG (RAN89_14760): (GenBank) DNA primase [K02316; EC 2.7.7.101]
  ssb (RAN89_04195): (GenBank) single-stranded DNA-binding protein [K03111]
  ssb (RAN89_05980): (GenBank) single-stranded DNA-binding protein [K03111]
  rnhA (RAN89_10175): (GenBank) ribonuclease HI [K03469; EC 3.1.26.4]
  rnhB (RAN89_09900): (GenBank) ribonuclease HII [K03470; EC 3.1.26.4]
  polA (RAN89_09240): (GenBank) DNA polymerase I [K02335; EC 2.7.7.7]
  ligA (RAN89_12280): (GenBank) NAD-dependent DNA ligase LigA [K01972; EC 6.5.1.2]
